Various types of N-glycan biosynthesis - Cryptococcus deuterogattii
KEGG pathway cdeu00513
Organism: Cryptococcus deuterogattii (Eukaryotes > Fungi > Basidiomycetes > Tremellomycetes)
Derived from the reference map by orthology, which does not show that the pathway is active here.
Class: Metabolism > Glycan biosynthesis and metabolism

N-glycan biosynthesis, high-mannose type (module M00074, partly present)
Step 1: (Glc)2 (GlcNAc)2 (Man)9 (Asn)1 => (Glc)1 (GlcNAc)2 (Man)9 (Asn)1. H2O + G00171 <=> D-Glucose + G00010 (R05980, EC 3.2.1.207). Catalysed by mannosyl-oligosaccharide alpha-1,3-glucosidase: CNBG_5442.
Step 2: (Glc)1 (GlcNAc)2 (Man)9 (Asn)1 => (GlcNAc)2 (Man)9 (Asn)1. H2O + G00010 <=> D-Glucose + G00011 (R05981, EC 3.2.1.207). Catalysed by mannosyl-oligosaccharide alpha-1,3-glucosidase: CNBG_5442.
Step 3: (GlcNAc)2 (Man)9 (Asn)1 => (GlcNAc)2 (Man)8 (Asn)1. H2O + G00011 <=> D-Mannose + G10694 (R06722, EC 3.2.1.209). Catalysed by endoplasmic reticulum Man9GlcNAc2 1,2-alpha-mannosidase: CNBG_5230.
Step 4: (GlcNAc)2 (Man)8 (Asn)1 => (GlcNAc)2 (Man)5 (Asn)1. G10694 + 3 H2O <=> G00012 + 3 D-Mannose (R12479, EC 3.2.1.113). Catalysed by mannosyl-oligosaccharide alpha-1,2-mannosidase: CNBG_2351.
Step 5: (GlcNAc)2 (Man)5 (Asn)1 => (GlcNAc)2 (Man)9 (Asn)1. GDP-D-mannose + G10694 <=> GDP + G01813 (R08599, EC 2.4.1.232). Catalysed by alpha 1,6-mannosyltransferase: CNBG_0783, CNBG_1188, CNBG_1711.

Further reactions
* (Glc)3 (GlcNAc)2 (Man)9 (PP-Dol)1 + Protein asparagine => Dolichyl diphosphate + (Glc)3 (GlcNAc)2 (Man)9 (Asn)1. Protein asparagine + G00008 <=> Dolichyl diphosphate + G00009 (R05976, EC 2.4.99.18). Catalysed by dolichyl-diphosphooligosaccharide---protein glycosyltransferase: CNBG_2712; dolichyl-diphosphooligosaccharide---protein glycosyltransferase subunit 1 (ribophorin I): CNBG_0943; dolichyl-diphosphooligosaccharide---protein glycosyltransferase subunit 2 (ribophorin II): CNBG_3506; dolichyl-diphosphooligosaccharide---protein glycosyltransferase subunit DAD1/OST2: CNBG_1438; dolichyl-diphosphooligosaccharide---protein glycosyltransferase subunit 3/6: CNBG_5402; dolichyl-diphosphooligosaccharide---protein glycosyltransferase subunit DDOST/WBP1: CNBG_6009.
* UDP-N-acetyl-D-glucosamine + N-Acetyl-D-glucosaminyldiphosphodolichol <=> UDP + N,N'-Chitobiosyldiphosphodolichol (R05970, EC 2.4.1.141). Catalysed by beta-1,4-N-acetylglucosaminyltransferase: CNBG_5415; beta-1,4-N-acetylglucosaminyltransferase: CNBG_9680.
* GDP-D-mannose + N,N'-Chitobiosyldiphosphodolichol <=> GDP + G00003 (R05972, EC 2.4.1.142). Catalysed by beta-1,4-mannosyltransferase: CNBG_1240.
* GDP-D-mannose + G00003 <=> GDP + G00004 (R05973, EC 2.4.1.132). Catalysed by alpha-1,3/alpha-1,6-mannosyltransferase: CNBG_6038.
* G00005 + GDP-D-mannose <=> G10526 + GDP (R06127, EC 2.4.1.131). Catalysed by alpha-1,2-mannosyltransferase: CNBG_9091.
* G10526 + GDP-D-mannose <=> G00006 + GDP (R06128, EC 2.4.1.131). Catalysed by alpha-1,2-mannosyltransferase: CNBG_9091.
* GDP-D-mannose + G00004 <=> GDP + G00005 (R06238, EC 2.4.1.257). Catalysed by alpha-1,3/alpha-1,6-mannosyltransferase: CNBG_6038.
* Dolichyl phosphate D-mannose + G00006 <=> Dolichyl phosphate + G10595 (R06258, EC 2.4.1.258). Catalysed by alpha-1,3-mannosyltransferase: CNBG_4549.
* Dolichyl phosphate D-mannose + G10596 <=> Dolichyl phosphate + G10597 (R06260, EC 2.4.1.260). Catalysed by alpha-1,6-mannosyltransferase: CNBG_3379.
* Dolichyl phosphate D-mannose + G10597 <=> Dolichyl phosphate + G00007 (R06261, EC 2.4.1.261). Catalysed by alpha-1,2-mannosyltransferase: CNBG_9164.

Interactions and regulation (reference wiring, genes placed by orthology)
* CNBG_5230 [MAN1B] is linked to CNBG_2351 [MAN1A_C] (relation type not given).

Other genes on the map
* CNBG_6085: uncharacterized protein [K05535; EC 2.4.1.-]
* CNBG_6190: uncharacterized protein [K05535; EC 2.4.1.-]
* CNBG_1911: hexosaminidase [K12373; EC 3.2.1.52]

Modules complete in this genome
* N-glycosylation by oligosaccharyltransferase (M00072)
